One subsystem of AGORA2 Alistipes provencensis DSM 102308, a genome-scale metabolic model of Alistipes provencensis DSM 102308, version 2.01: 12 reactions and 6 genes.

1. 1-deoxy-D-xylulose 5-phosphate synthase, EC 4.1.3.37
   Glyceraldehyde 3-phosphate + H+ + Pyruvate → CO2 + 1-deoxy-D-xylulose 5-phosphate  (cytosol)

2. 1-deoxy-D-xylulose reductoisomerase, reversible, EC 1.1.1.267
   1-deoxy-D-xylulose 5-phosphate + H+ + NADPH ⇌ 2-C-methyl-D-erythritol 4-phosphate + NADP+  (cytosol)
   Genes: BN5935_RS13980

3. 2-C-methyl-D-erythritol 4-phosphate cytidylyltransferase, EC 2.7.7.60
   2-C-methyl-D-erythritol 4-phosphate + CTP + H+ → 4-(cytidine 5-diphospho)-2-C-methyl-D-erythritol + Diphosphate  (cytosol)
   Genes: BN5935_RS08810

4. 4-(cytidine 5-diphospho)-2-C-methyl-D-erythritol kinase, EC 2.7.1.148
   4-(cytidine 5-diphospho)-2-C-methyl-D-erythritol + ATP → 2-phospho-4-(cytidine 5-diphospho)-2-C-methyl-D-erythritol + ADP + H+  (cytosol)
   Genes: BN5935_RS08910

5. 2-C-methyl-D-erythritol 2,4-cyclodiphosphate synthase, EC 4.6.1.12
   2-phospho-4-(cytidine 5-diphospho)-2-C-methyl-D-erythritol → 2-C-methyl-D-erythritol 2,4-cyclodiphosphate + CMP  (cytosol)
   Genes: BN5935_RS10385

6. (E)-4-hydroxy-3-methylbut-2-en-1-yl-diphosphate:oxidized ferredoxin oxidoreductase (hydrating)
   2-C-methyl-D-erythritol 2,4-cyclodiphosphate + 2 Reduced ferredoxin + 2 H+ → 2 Oxidized ferredoxin + 1-hydroxy-2-methyl-2-(E)-butenyl 4-diphosphate + H2O  (cytosol)

7. 1-hydroxy-2-methyl-2-(E)-butenyl 4-diphosphate reductase (dmpp), EC 1.17.1.2
   1-hydroxy-2-methyl-2-(E)-butenyl 4-diphosphate + H+ + NADH → Dimethylallyl diphosphate + H2O + NAD+  (cytosol)
   Genes: BN5935_RS04205

8. isopentenyl-diphosphateNAD(P)+ oxidoreductase, EC 1.17.1.2
   1-hydroxy-2-methyl-2-(E)-butenyl 4-diphosphate + H+ + NADPH → H2O + Isopentenyl diphosphate + NADP+  (cytosol)
   Genes: BN5935_RS04205

9. all-trans-Heptaprenyltransferase, EC 2.5.1.90
   all-trans-Heptaprenyl diphosphate + Isopentenyl diphosphate → all-trans-Octaprenyl diphosphate + Diphosphate  (cytosol)

10. di-trans,poly-cis-Decaprenyl-diphosphate:isopentenyl-diphosphate, EC 2.5.1.31
   7 Isopentenyl diphosphate + trans,trans,cis-Geranylgeranyl diphosphate → 7 Diphosphate + Undecaprenyl diphosphate  (cytosol)

11. prenyl transferase, EC 2.5.1.30
   Farnesyl diphosphate + 4 Isopentenyl diphosphate → all-trans-Heptaprenyl diphosphate + 4 Diphosphate  (cytosol)

12. 1-Deoxy-D-xylulose kinase, EC 2.7.1
   ATP + 1-deoxy-D-xylulose → ADP + 1-deoxy-D-xylulose 5-phosphate + H+  (cytosol)
   Genes: BN5935_RS14695

Subsystem: Terpenoid backbone biosynthesis